Organism: Sphingomonas glacialis. Proteins placed by automatic annotation (unreviewed entries).

Sub-pathway: 5-aminolevulinate from glycine
Step 1 of 1: 5-aminolevulinate synthase (EC 2.3.1.37). Genes: hemA (EAH76_13210, A0A502FTU3), hemA (EAH76_13585, A0A502FUE9)
  succinyl-CoA + glycine + H(+) = 5-aminolevulinate + CO2 + CoA [RHEA:12921]

Sub-pathway: coproporphyrinogen-III from 5-aminolevulinate
Step 1 of 4: porphobilinogen synthase (EC 4.2.1.24). Genes: hemB (EAH76_07835, A0A502FYE1)
  2 5-aminolevulinate = porphobilinogen + 2 H2O + H(+) [RHEA:24064]
Step 2 of 4: hydroxymethylbilane synthase (EC 2.5.1.61). Genes: hemC (EAH76_12980, A0A502FTN1)
  4 porphobilinogen + H2O = hydroxymethylbilane + 4 NH4(+) [RHEA:13185]
Step 4 of 4: uroporphyrinogen decarboxylase (EC 4.1.1.37). Genes: hemE (EAH76_12700, A0A502FTJ9)
  uroporphyrinogen III + 4 H(+) = coproporphyrinogen III + 4 CO2 [RHEA:19865]

Sub-pathway: protoporphyrinogen-IX from coproporphyrinogen-III (AdoMet route)
Step 1 of 1: coproporphyrinogen dehydrogenase (EC 1.3.98.3). Genes: hemN (EAH76_04870, A0A502G2F9)
  coproporphyrinogen III + 2 S-adenosyl-L-methionine = protoporphyrinogen IX + 2 5'-deoxyadenosine + 2 L-methionine + 2 CO2 [RHEA:15425]

Sub-pathway: protoporphyrin-IX from protoporphyrinogen-IX
Step 1 of 1. Genes: EAH76_12705 (A0A502FVE1)
  protoporphyrinogen IX + 3 A = protoporphyrin IX + 3 AH2 [RHEA:62000]

Pathway: protoporphyrin-IX biosynthesis (porphyrin-containing compound metabolism) in Sphingomonas glacialis.
